Thiamine metabolism in Prevotella sp C561
Subsystem of AGORA2 Prevotella sp C561, a genome-scale metabolic model of Prevotella sp C561, version 2.01. It holds 6 reactions and 6 genes.
Reactions are grouped by the subsystem they have in other AGORA2 strains.

reaction | equation | compartment | EC | gene rule | PMID
hydroxymethylpyrimidine kinase (ATP) | 4-Amino-5-hydroxymethyl-2-methylpyrimidine + ATP => 4-Amino-2-methyl-5-phosphomethylpyrimidine + ADP + H+ | cytoplasm | 2.7.1.49 | HMPREF0666_RS14055 | -
phosphomethylpyrimidine kinase | 4-Amino-2-methyl-5-phosphomethylpyrimidine + ATP => 2-Methyl-4-amino-5-hydroxymethylpyrimidine diphosphate + ADP | cytoplasm | 2.7.4.7 | HMPREF0666_RS14055 | -
thiamine-phosphate diphosphorylase | 2-Methyl-4-amino-5-hydroxymethylpyrimidine diphosphate + 4-Methyl-5-(2-phosphoethyl)-thiazole + H+ => Diphosphate + Thiamin monophosphate | cytoplasm | 2.5.1.3 | HMPREF0666_RS08920 | -
thiamine-phosphate kinase | ATP + Thiamin monophosphate => ADP + Thiamine diphosphate | cytoplasm | 2.7.4.16 | HMPREF0666_RS04350 | -
thiazole phosphate synthesis | ATP + L-cysteine + 1-deoxy-D-xylulose 5-phosphate + L-tyrosine => 4-Hydroxy-benzyl alcohol + 4-Methyl-5-(2-phosphoethyl)-thiazole + L-alanine + AMP + CO2 + H2O + H+ + Diphosphate | cytoplasm | - | unknown genes and (HMPREF0666_RS08710 or HMPREF0666_RS14130) and unknown genes | -
Thiamin Pyrophosphokinase (Ec 2.7.6.2) | ATP + Thiamin => AMP + H+ + Thiamine diphosphate | cytoplasm | 2.7.6.2 | HMPREF0666_RS14210 | -